A KEGG organism pathway
Organism: Nocardioides bizhenqiangii (Prokaryotes > Bacteria > Actinomycetota > Nocardioides)
Derived from the reference map by orthology, which does not show that the pathway is active here.
Only part of this genome's gene assignments is listed here.

## Genes
  rplA (SHK19_02245): large subunit ribosomal protein L1 [K02863]
  rplJ (SHK19_02255): large subunit ribosomal protein L10 [K02864]
  rplK (SHK19_02240): large subunit ribosomal protein L11 [K02867]
  rplN (SHK19_04230): large subunit ribosomal protein L14 [K02874]
  rplO (SHK19_04275): large subunit ribosomal protein L15 [K02876]
  rplP (SHK19_04215): large subunit ribosomal protein L16 [K02878]
  rplQ (SHK19_04350): large subunit ribosomal protein L17 [K02879]
  rplR (SHK19_04260): large subunit ribosomal protein L18 [K02881]
  rplT (SHK19_10645): large subunit ribosomal protein L20 [K02887]
  rplU (SHK19_06625): large subunit ribosomal protein L21 [K02888]
  rplV (SHK19_04205): large subunit ribosomal protein L22 [K02890]
  rplW (SHK19_04190): large subunit ribosomal protein L23 [K02892]
  rplX (SHK19_04235): large subunit ribosomal protein L24 [K02895]
  rpmA (SHK19_06630): large subunit ribosomal protein L27 [K02899]
  rpmB (SHK19_07480): large subunit ribosomal protein L28 [K02902]
  rpmC (SHK19_04220): large subunit ribosomal protein L29 [K02904]
  rplC (SHK19_04180): large subunit ribosomal protein L3 [K02906]
  rpmD (SHK19_04270): large subunit ribosomal protein L30 [K02907]
  rpmE (SHK19_14635): large subunit ribosomal protein L31 [K02909]
  rpmF (SHK19_07510): large subunit ribosomal protein L32 [K02911]
  rpmG (SHK19_02175): large subunit ribosomal protein L33 [K02913]
  rpmH (SHK19_22085): large subunit ribosomal protein L34 [K02914]
  rpmI (SHK19_10640): large subunit ribosomal protein L35 [K02916]
  rpmJ (SHK19_04325): large subunit ribosomal protein L36 [K02919]
  rplE (SHK19_04240): large subunit ribosomal protein L5 [K02931]
  rplL (SHK19_02260): large subunit ribosomal protein L7/L12 [K02935]
  rplI (SHK19_21920): large subunit ribosomal protein L9 [K02939]
  rpsA (SHK19_13275): small subunit ribosomal protein S1 [K02945]
  rpsK (SHK19_04335): small subunit ribosomal protein S11 [K02948]
  rpsL (SHK19_17895): small subunit ribosomal protein S12 [K02950]
  rpsM (SHK19_04330): small subunit ribosomal protein S13 [K02952]
  rpsO (SHK19_14215): small subunit ribosomal protein S15 [K02956]
  rpsP (SHK19_07700): small subunit ribosomal protein S16 [K02959]
  rpsQ (SHK19_04225): small subunit ribosomal protein S17 [K02961]
  rpsR (SHK19_21925): small subunit ribosomal protein S18 [K02963]
  rpsS (SHK19_04200): small subunit ribosomal protein S19 [K02965]
  rpsB (SHK19_07795): small subunit ribosomal protein S2 [K02967]
  rpsC (SHK19_04210): small subunit ribosomal protein S3 [K02982]
  rpsD (SHK19_04340): small subunit ribosomal protein S4 [K02986]
  rpsE (SHK19_04265): small subunit ribosomal protein S5 [K02988]
  rpsF (SHK19_21935): small subunit ribosomal protein S6 [K02990]
  rpsG (SHK19_17890): small subunit ribosomal protein S7 [K02992]
  rpsH (SHK19_04250): small subunit ribosomal protein S8 [K02994]
  rpsI (SHK19_17575): small subunit ribosomal protein S9 [K02996]

Name of this pathway: Ribosome - Nocardioides bizhenqiangii
KEGG pathway nbi03010
Class: Genetic Information Processing > Translation
